Protein homeostasis > protein storage > seed storage protein activities > 11S globulin family > globulin seed storage protein
Cucumis sativus, MapMan bin assignment (MapMan store resource 536)

Identifier: 19.5.1.3.2
Parent bin: Protein homeostasis > protein storage > seed storage protein activities > 11S globulin family

Genes assigned to this bin (4):
csav3_3g019060, csav3_3g019070, csav3_7g025820, csav3_7g024040
